Acetyl-CoA biosynthesis in Sporosarcina pasteurii

Class: Metabolic intermediate biosynthesis. Proteins placed by automatic annotation (unreviewed entries).

Sub-pathway: acetyl-CoA from acetate
Step 1 of 2: acetate kinase (EC 2.7.2.1). Genes: ackA (NCTC4822_02273, A0A380C747)
  acetate + ATP = acetyl phosphate + ADP [RHEA:11352]
